AGORA2 Leuconostoc mesenteroides subsp mesenteroides ATCC 8293: NAD metabolism
Organism: Leuconostoc mesenteroides subsp mesenteroides ATCC 8293
11 reactions and 9 genes.
Reactions are grouped by the subsystem they have in other AGORA2 strains.

1. Aldehyde:Oxygen Oxidoreductase (HMR_7677), EC 1.2.3.1
   1-methylnicotinamide + H2O + O2 => N1-Methyl-4-Pyridone-5-Carboxamide + Hydrogen peroxide + H+  (cytoplasm)
   Genes: LEUM_RS05285 [WP_011679828.1]
   KEGG R04085

2. Aldehyde:Oxygen Oxidoreductase (HMR_7678), EC 1.2.3.1
   1-methylnicotinamide + H2O + O2 => N1-Methyl-2-Pyridone-5-Carboxamide + Hydrogen peroxide + H+  (cytoplasm)
   Genes: LEUM_RS05285 [WP_011679828.1]
   KEGG R08408

3. NAD Kinase (NADK), EC 2.7.1.23
   ATP + NAD+ => ADP + H+ + NADP+  (cytoplasm)
   Genes: LEUM_RS03310
   Rhea 18632; KEGG R00104; MetaNetX MNXR101882

4. NAD kinase (dTTP) (NADK2), EC 2.7.1.23
   dTTP + NAD+ => dTDP + H+ + NADP+  (cytoplasm)
   Genes: LEUM_RS03310
   MetaNetX MNXR94325

5. nicotinamide-nucleotide adenylyltransferase (NMNAT), EC 2.7.7.1, 2.7.7.18
   ATP + H+ + NMN => NAD+ + Diphosphate  (cytoplasm)
   Genes: LEUM_RS07425 or LEUM_RS07425 [WP_002815228.1] or LEUM_RS08470
   Rhea 21363; KEGG R00137; MetaNetX MNXR95841

6. NMN phosphatase (NMNPH), EC 3.1.3.2
   ADP + H+ + NMN => ATP + N-Ribosylnicotinamide  (cytoplasm)
   Genes: LEUM_RS07425 or ribF [LEUM_RS06585]
   MetaNetX MNXR4644

7. NAD synthase (nh3) (NADS1), EC 6.3.1.5, 6.3.5.1
   ATP + Deamino-NAD+ + Ammonium => AMP + H+ + NAD+ + Diphosphate  (cytoplasm)
   Genes: 203120.7.1530.peg
   Rhea 21191; KEGG R00189; MetaNetX MNXR101897

8. NAD Synthase (Glutamine-Hydrolysing) (NADS2), EC 6.3.5.1
   ATP + Deamino-NAD+ + L-glutamine + H2O => AMP + L-glutamate + H+ + NAD+ + Diphosphate  (cytoplasm)
   Genes: purS [WP_004164272.1]
   Rhea 24387; KEGG R00257; MetaNetX MNXR97678

9. NAPRTase (NAPRT), EC 2.4.2.11
   H+ + Nicotinate + 5-Phospho-alpha-D-ribose 1-diphosphate => Nicotinate D-ribonucleotide + Diphosphate  (cytoplasm)
   Genes: LEUM_RS07535 or LEUM_RS07535 [WP_011680206.1]
   MetaNetX MNXR101910

10. Nicotinate-Nucleotide Adenylyltransferase (NNATr), EC 2.7.7.1, 2.7.7.18
   ATP + H+ + Nicotinate D-ribonucleotide => Deamino-NAD+ + Diphosphate  (cytoplasm)
   Genes: 203120.7.1714.peg
   Rhea 22863; KEGG R03005; MetaNetX MNXR101978

11. Nicotinate-nucleotide dimethylbenzimidazole phosphoribosyltransferase (NNDMBRT), EC 2.4.2.21
   5,6-Dimethylbenzimidazole + Nicotinate D-ribonucleotide => N1-(5-Phospho-alpha-D-ribosyl)-5,6-dimethylbenzimidazole + H+ + Nicotinate  (cytoplasm)
   MetaNetX MNXR3837